# Protein biosynthesis > mRNA quality control > NMD Nonsense-Mediated Decay > SMG1C protein kinase complex > component SMG8

Organism: Secale cereale
Source: MapMan bin assignment (PLAZA 5.0)

Genes assigned to this bin (1):
- GWHGASIY034394

Identifier: 17.3.2.2.2
Parent bin: Protein biosynthesis > mRNA quality control > NMD Nonsense-Mediated Decay > SMG1C protein kinase complex
